Organism: Arthrobotrys flagrans. Proteins placed by automatic annotation (unreviewed entries).

Sub-pathway: L-serine from 3-phospho-D-glycerate
Step 1 of 3: phosphoglycerate dehydrogenase (EC 1.1.1.95). Genes: DFL_002013 (A0A437A9A8)
  (2R)-3-phosphoglycerate + NAD(+) = 3-phosphooxypyruvate + NADH + H(+) [RHEA:12641]
Step 2 of 3: phosphoserine transaminase (EC 2.6.1.52). Genes: DFL_007670 (A0A436ZX06)
  O-phospho-L-serine + 2-oxoglutarate = 3-phosphooxypyruvate + L-glutamate [RHEA:14329]
  4-(phosphooxy)-L-threonine + 2-oxoglutarate = (R)-3-hydroxy-2-oxo-4-phosphooxybutanoate + L-glutamate [RHEA:16573]

Not placed at a step:
Other members. Genes: DFL_001112 (A0A437AG85)

Pathway: L-serine biosynthesis (amino-acid biosynthesis) in Arthrobotrys flagrans.
